A KEGG organism pathway
Organism: Xiphophorus hellerii (green swordtail) (Eukaryotes > Animals > Fishes > other Teleostei)
Projected from a reference pathway through KEGG orthologs, so not all of it need apply to this organism.

Reactions:
  L-Tyrosine => L-Tyrosyl-tRNA(Tyr). ATP + L-Tyrosine + tRNA(Tyr) <=> AMP + Diphosphate + L-Tyrosyl-tRNA(Tyr) (R02918, EC 6.1.1.1). Catalysed by tyrosyl-tRNA synthetase: yars1 (116731241), yars2 (116737366).
  L-Alanine => L-Alanyl-tRNA. ATP + L-Alanine + tRNA(Ala) <=> AMP + Diphosphate + L-Alanyl-tRNA (R03038, EC 6.1.1.7). Catalysed by alanyl-tRNA synthetase: aars2 (116720091), aars1 (116731231).
  L-Arginine => L-Arginyl-tRNA(Arg). ATP + L-Arginine + tRNA(Arg) <=> AMP + Diphosphate + L-Arginyl-tRNA(Arg) (R03646, EC 6.1.1.19). Catalysed by arginyl-tRNA synthetase: rars1 (116728781), rars2 (116734346).
  L-Asparagine => L-Asparaginyl-tRNA(Asn). ATP + L-Asparagine + tRNA(Asn) <=> AMP + Diphosphate + L-Asparaginyl-tRNA(Asn) (R03648, EC 6.1.1.22). Catalysed by asparaginyl-tRNA synthetase: nars2 (116707781), nars1 (116724995).
  L-Asparaginyl-tRNA(Asn) => L-Aspartyl-tRNA(Asn). L-Asparaginyl-tRNA(Asn) + L-Glutamate + Orthophosphate + ADP <=> L-Aspartyl-tRNA(Asn) + L-Glutamine + ATP + H2O (R04212, EC 6.3.5.6). Catalysed by aspartyl-tRNA(Asn)/glutamyl-tRNA(Gln) amidotransferase subunit A: qrsl1 (116709118); aspartyl-tRNA(Asn)/glutamyl-tRNA(Gln) amidotransferase subunit B: gatb (116719812); aspartyl-tRNA(Asn)/glutamyl-tRNA(Gln) amidotransferase subunit C: gatc (116730018).
  L-Cysteine => L-Cysteinyl-tRNA(Cys). ATP + L-Cysteine + tRNA(Cys) <=> AMP + Diphosphate + L-Cysteinyl-tRNA(Cys) (R03650, EC 6.1.1.16). Catalysed by cysteinyl-tRNA synthetase: cars2 (116715534), 116716142, 116718624.
  L-Glutamine => Glutaminyl-tRNA. ATP + L-Glutamine + tRNA(Gln) <=> AMP + Diphosphate + Glutaminyl-tRNA (R03652, EC 6.1.1.18). Catalysed by glutaminyl-tRNA synthetase: qars1 (116728741).
  Glutaminyl-tRNA => L-Glutamyl-tRNA(Gln). Glutaminyl-tRNA + L-Glutamate + Orthophosphate + ADP <=> L-Glutamyl-tRNA(Gln) + L-Glutamine + ATP + H2O (R03905, EC 6.3.5.7). Catalysed by aspartyl-tRNA(Asn)/glutamyl-tRNA(Gln) amidotransferase subunit A: qrsl1; aspartyl-tRNA(Asn)/glutamyl-tRNA(Gln) amidotransferase subunit B: gatb; aspartyl-tRNA(Asn)/glutamyl-tRNA(Gln) amidotransferase subunit C: gatc.
  Glycine => Glycyl-tRNA(Gly). ATP + Glycine + tRNA(Gly) <=> AMP + Diphosphate + Glycyl-tRNA(Gly) (R03654, EC 6.1.1.14). Catalysed by glycyl-tRNA synthetase: gars1 (116711911).
  L-Histidine => L-Histidyl-tRNA(His). ATP + L-Histidine + tRNA(His) <=> AMP + Diphosphate + L-Histidyl-tRNA(His) (R03655, EC 6.1.1.21). Catalysed by histidyl-tRNA synthetase: hars (116714566).
  L-Isoleucine => L-Isoleucyl-tRNA(Ile). ATP + L-Isoleucine + tRNA(Ile) <=> AMP + Diphosphate + L-Isoleucyl-tRNA(Ile) (R03656, EC 6.1.1.5). Catalysed by isoleucyl-tRNA synthetase: iars2 (116708877), iars1 (116710593).
  L-Leucine => L-Leucyl-tRNA. ATP + L-Leucine + tRNA(Leu) <=> AMP + Diphosphate + L-Leucyl-tRNA (R03657, EC 6.1.1.4). Catalysed by leucyl-tRNA synthetase: lars2 (116717742), lars1b (116728169).
  L-Lysine => L-Lysyl-tRNA. ATP + L-Lysine + tRNA(Lys) <=> AMP + Diphosphate + L-Lysyl-tRNA (R03658, EC 6.1.1.6). Catalysed by lysyl-tRNA synthetase, class II: kars1 (116718996).
  L-Methionine => L-Methionyl-tRNA. ATP + L-Methionine + tRNA(Met) <=> AMP + Diphosphate + L-Methionyl-tRNA (R03659, EC 6.1.1.10). Catalysed by methionyl-tRNA synthetase: mars1 (116710357), mars2 (116714075).
  L-Methionyl-tRNA + 10-Formyltetrahydrofolate <=> Tetrahydrofolate + N-Formylmethionyl-tRNA (R03940, EC 2.1.2.9). Catalysed by methionyl-tRNA formyltransferase: mtfmt (116718518).
  L-Phenylalanine => L-Phenylalanyl-tRNA(Phe). ATP + L-Phenylalanine + tRNA(Phe) <=> AMP + Diphosphate + L-Phenylalanyl-tRNA(Phe) (R03660, EC 6.1.1.20). Catalysed by phenylalanyl-tRNA synthetase alpha chain: fars2 (116712140), farsa (116736091); phenylalanyl-tRNA synthetase beta chain: farsb (116737384).
  L-Proline => L-Prolyl-tRNA(Pro). ATP + L-Proline + tRNA(Pro) <=> AMP + Diphosphate + L-Prolyl-tRNA(Pro) (R03661, EC 6.1.1.15). Catalysed by prolyl-tRNA synthetase: pars2 (116726272); bifunctional glutamyl/prolyl-tRNA synthetase: eprs1 (116718443).
  L-Serine => L-Seryl-tRNA(Ser). ATP + L-Serine + tRNA(Ser) <=> AMP + Diphosphate + L-Seryl-tRNA(Ser) (R03662, EC 6.1.1.11). Catalysed by seryl-tRNA synthetase: sars2 (116708029), sars1 (116720411).
  L-Threonine => L-Threonyl-tRNA(Thr). ATP + L-Threonine + tRNA(Thr) <=> AMP + Diphosphate + L-Threonyl-tRNA(Thr) (R03663, EC 6.1.1.3). Catalysed by threonyl-tRNA synthetase: tars3 (116719023), tars1 (116730044).
  L-Tryptophan => L-Tryptophanyl-tRNA(Trp). ATP + L-Tryptophan + tRNA(Trp) <=> AMP + Diphosphate + L-Tryptophanyl-tRNA(Trp) (R03664, EC 6.1.1.2). Catalysed by tryptophanyl-tRNA synthetase: wars1 (116708529), 116711077, wars2 (116723145).
  L-Valine => L-Valyl-tRNA(Val). ATP + L-Valine + tRNA(Val) <=> AMP + Diphosphate + L-Valyl-tRNA(Val) (R03665, EC 6.1.1.9). Catalysed by valyl-tRNA synthetase: vars1 (116717183), vars2 (116731863).
  L-Aspartate => L-Aspartyl-tRNA(Asp). tRNA(Asp) + L-Aspartate + ATP <=> L-Aspartyl-tRNA(Asp) + Diphosphate + AMP (R05577, EC 6.1.1.12). Catalysed by aspartyl-tRNA synthetase: dars2 (116722278); aspartyl-tRNA synthetase: dars1 (116722714).
  L-Glutamate => L-Glutamyl-tRNA(Glu). tRNA(Glu) + L-Glutamate + ATP <=> L-Glutamyl-tRNA(Glu) + Diphosphate + AMP (R05578, EC 6.1.1.17). Catalysed by glutamyl-tRNA synthetase: ears2 (116720500); bifunctional glutamyl/prolyl-tRNA synthetase: eprs1.
  L-Serine => L-Seryl-tRNA(Sec). ATP + L-Serine + tRNA(Sec) <=> AMP + Diphosphate + L-Seryl-tRNA(Sec) (R08218, EC 6.1.1.11). Catalysed by seryl-tRNA synthetase: sars2, sars1.
  L-Seryl-tRNA(Sec) => O-Phosphoseryl-tRNA(Sec). L-Seryl-tRNA(Sec) + ATP <=> O-Phosphoseryl-tRNA(Sec) + ADP (R08223, EC 2.7.1.164). Catalysed by O-phosphoseryl-tRNA(Sec) kinase: pstk (116727011).
  O-Phosphoseryl-tRNA(Sec) => L-Selenocysteinyl-tRNA(Sec). O-Phosphoseryl-tRNA(Sec) + Selenophosphoric acid + H2O <=> L-Selenocysteinyl-tRNA(Sec) + 2 Orthophosphate (R08224, EC 2.9.1.2). Catalysed by O-phospho-L-seryl-tRNASec:L-selenocysteinyl-tRNA synthase: sepsecs (116732110).

Other genes on the map:
  KEH03_t08 (64988400): tRNA Ala [K14218]
  KEH03_t16 (64988390): tRNA Arg [K14219]
  KEH03_t09 (64988401): tRNA Asn [K14220]
  KEH03_t13 (64988404): tRNA Asp [K14221]
  KEH03_t10 (64988402): tRNA Cys [K14222]
  KEH03_t05 (64988398): tRNA Gln [K14223]
  KEH03_t20 (64988392): tRNA Glu [K14224]
  KEH03_t15 (64988389): tRNA Gly [K14225]
  KEH03_t17 (64988391): tRNA His [K14226]
  KEH03_t04 (64988385): tRNA Ile [K14227]
  KEH03_t14 (64988388): tRNA Lys [K14229]
  KEH03_t06 (64988399): tRNA Met [K14230]
  KEH03_t01 (64988408): tRNA Phe [K14231]
  KEH03_t22 (64988407): tRNA Pro [K14232]
  KEH03_t12 (64988387): tRNA Ser [K14233]
  KEH03_t07 (64988386): tRNA Trp [K14235]
  KEH03_t11 (64988403): tRNA Tyr [K14236]

Name of this pathway: Aminoacyl-tRNA biosynthesis - Xiphophorus hellerii (green swordtail)
KEGG pathway xhe00970
Class: Genetic Information Processing > Translation
